One subsystem of Corynebacterium-Pseudopelargi (paromita98/RECONSTRUCTION-OF-GENOME-SCALE-METABOLIC-MODEL), a genome-scale metabolic model of Corynebacterium pseudopelargi: 6 reactions and 1 gene.

1. Dodecanoyl-[acyl-carrier-protein] hydrolase, EC 3.1.2.21
   H2O + Dodecanoyl-ACP → H+ + ACP + ddca  (cytosol)
   Genes: NZ_CP033898_1_121171_118997

2. fatty-acyl-ACP hydrolase, EC 3.1.2.14
   H2O + Decanoyl-ACP → H+ + ACP + Decanoate  (cytosol)

3. fatty-acyl-ACP hydrolase, EC 3.1.2.14
   H2O + Myristoyl-ACP → H+ + ACP + Myristic acid  (cytosol)

4. fatty-acyl-ACP hydrolase, EC 3.1.2.14
   H2O + Octanoyl-ACP → H+ + ACP + octanoate  (cytosol)

5. fatty-acyl-ACP hydrolase, EC 3.1.2.14
   H2O + Octadecanoyl-ACP → H+ + ACP + ocdca  (cytosol)

6. RXN-9548, EC 3.1.2.14
   H2O + Stearoyl-[acyl-carrier protein] → H+ + ACP + ocdca  (cytosol)

Subsystem: mycobacterial sulfolipid biosynthesis